# Araip.RE3SL targets

Organism: Arachis ipaensis
Source: PlantRegMap
Method: promoter scan with the factor's binding motif, no further support

Genes with the motif in their promoter (761):
Araip.000WR, Araip.01PU9, Araip.01WPA, Araip.028PN, Araip.0301B, Araip.03MS6, Araip.049JM, Araip.04DNX, Araip.063PQ, Araip.06M22, Araip.08AXN, Araip.09KBD, Araip.09MS6, Araip.09PMN, Araip.0B03Z, Araip.0E7YN, Araip.0F77W, Araip.0G4JD, Araip.0G6XP, Araip.0I2ZI, Araip.0IQ14, Araip.0L3VD, Araip.0M43E, Araip.0NF64, Araip.0S602,
Araip.0Y7RP, Araip.0YS5Y, Araip.116MM, Araip.1196V, Araip.11AMG, Araip.125PT, Araip.13H0V, Araip.13I5K, Araip.13K29, Araip.13LX0, Araip.143RD, Araip.14VGD, Araip.15N11, Araip.17A54, Araip.18MYY, Araip.18QQE, Araip.190ER, Araip.1D5HT, Araip.1D913, Araip.1E7AR, Araip.1KN42, Araip.1L939, Araip.1S1K2, Araip.1V1X0, Araip.1X5WK,
Araip.1Y3ZN, Araip.1Y703, Araip.20HUP, Araip.20HX5, Araip.20XEX, Araip.21924, Araip.23I46, Araip.2487W, Araip.24LNF, Araip.279B9, Araip.27EZ6, Araip.27Q72, Araip.28KQG, Araip.2CM48, Araip.2DH61, Araip.2F9YY, Araip.2G7RZ, Araip.2I6XD, Araip.2K4MB, Araip.2KK1Y, Araip.2KR54, Araip.2T9EV, Araip.2TI5X, Araip.2U63X, Araip.2XF32,
Araip.31A5N, Araip.31UR8, Araip.33UL3, Araip.34E6V, Araip.34HCR, Araip.38EJ9, Araip.38QD4, Araip.3A1VT, Araip.3B8VX, Araip.3C3HJ, Araip.3EV4E, Araip.3J72K, Araip.3JN5Z, Araip.3L11M, Araip.3Q5XK, Araip.3XY6H, Araip.41YI6, Araip.42F8E, Araip.438FG, Araip.44P1W, Araip.45872, Araip.45GIV, Araip.45H7S, Araip.45KXW, Araip.45WF6,
Araip.46M4U, Araip.4786J, Araip.47NV6, Araip.4D7WA, Araip.4GU5Y, Araip.4JT0Z, Araip.4K306, Araip.4KB77, Araip.4R5K7, Araip.4R6C8, Araip.4WI7D, Araip.4WK0N, Araip.4XG6H, Araip.4XH4K, Araip.4Y1GF, Araip.51I7D, Araip.52YBX, Araip.53D9H, Araip.53EWD, Araip.56KW8, Araip.575TX, Araip.57NE6, Araip.59CCI, Araip.5B780, Araip.5C7VT,
Araip.5DF3C, Araip.5FU6N, Araip.5GY3H, Araip.5I64R, Araip.5IE30, Araip.5JT26, Araip.5JV8M, Araip.5N34Q, Araip.5P4LE, Araip.5PS18, Araip.5U1FU, Araip.5W87M, Araip.5WG68, Araip.5ZI98, Araip.60MJA, Araip.6517R, Araip.66LH8, Araip.670JS, Araip.67WLC, Araip.68E2K, Araip.68JCT, Araip.68UU0, Araip.6D55B, Araip.6D8ZK, Araip.6ER22,
Araip.6FC6W, Araip.6FN6P, Araip.6H516, Araip.6JM6I, Araip.6L19K, Araip.6LU6S, Araip.6MG4Z, Araip.6Q4X9, Araip.6T3P4, Araip.6Y9SX, Araip.6YN2V, Araip.71Z7T, Araip.72682, Araip.75DC1, Araip.77106, Araip.78G8P, Araip.79B36, Araip.79MQ6, Araip.79P5T, Araip.79SIE, Araip.7BY80, Araip.7C9F8, Araip.7HW0W, Araip.7IR4A, Araip.7LY19,
Araip.7N6M4, Araip.7P4U9, Araip.7QG2Y, Araip.7QP59, Araip.7RE85, Araip.7S2R9, Araip.7U000, Araip.7W8RG, Araip.7ZW9R, Araip.807DK, Araip.80INE, Araip.80YPT, Araip.817H3, Araip.81KRV, Araip.81KVR, Araip.82L4V, Araip.83G0C, Araip.852K4, Araip.85GW5, Araip.85MR8, Araip.883VH, Araip.887DK, Araip.88TDI, Araip.8BP1U, Araip.8C5FW,
Araip.8F5W9, Araip.8H4WJ, Araip.8HH9R, Araip.8JJ8B, Araip.8L6GV, Araip.8MQ56, Araip.8N8PB, Araip.8PS39, Araip.8Q3IH, Araip.8WA63, Araip.8XD20, Araip.8Y88R, Araip.90SS4, Araip.9358A, Araip.93W5W, Araip.94DKY, Araip.94PWT, Araip.94TJZ, Araip.98FI0, Araip.99XID, Araip.9A1FN, Araip.9B0RG, Araip.9CF17, Araip.9E9BV, Araip.9GB51,
Araip.9H9A4, Araip.9JQ7E, Araip.9N4U7, Araip.9U245, Araip.9U5HM, Araip.9VB0F, Araip.9VP23, Araip.9VU91, Araip.9Z9XR, Araip.A0SBA, Araip.A10FJ, Araip.A2Q4V, Araip.A38VE, Araip.A3RD6, Araip.A4LPT, Araip.A4U29, Araip.A5C77, Araip.A5M38, Araip.A7WYQ, Araip.A805A, Araip.A8S33, Araip.AAI0P, Araip.AC35D, Araip.AD77B, Araip.AER6S,
Araip.AHJ9J, Araip.AIK30, Araip.AM0J6, Araip.AR7FU, Araip.AU0LR, Araip.AU0RS, Araip.AUQ67, Araip.AW8P7, Araip.AX964, Araip.B1MAT, Araip.B2NXL, Araip.B3LJ0, Araip.B3SIC, Araip.B47DN, Araip.B4PPV, Araip.B5YUT, Araip.B82I6, Araip.B8VKR, Araip.B8YA7, Araip.BD3RX, Araip.BD51K, Araip.BF0V2, Araip.BH62W, Araip.BJM1C, Araip.BLS5J,
Araip.BN4Y0, Araip.BQI2P, Araip.BSM4X, Araip.BU651, Araip.BV2NP, Araip.BXW9V, Araip.C619N, Araip.C61HQ, Araip.C6CID, Araip.C841I, Araip.C9BC1, Araip.C9S0H, Araip.CA5BZ, Araip.CD8XS, Araip.CL7PQ, Araip.CNH4K, Araip.CRS0B, Araip.CVV6X, Araip.CXG57, Araip.D0X0K, Araip.D1QSP, Araip.D5HYW, Araip.D66HG, Araip.D814V, Araip.D83BQ,
Araip.D8A1W, Araip.D971E, Araip.D9T95, Araip.DB6DZ, Araip.DCJ5P, Araip.DE9HD, Araip.DF2G8, Araip.DF4Y7, Araip.DFH6E, Araip.DG9PU, Araip.DMF9A, Araip.DV5FU, Araip.DW4Q4, Araip.DX29W, Araip.DXU98, Araip.DY62Y, Araip.DZ5H3, Araip.E2880, Araip.E3A8Q, Araip.E4VJS, Araip.E5YRJ, Araip.E7A3H, Araip.E7KJ4, Araip.E9T3V, Araip.ED5JD,
Araip.EDZ40, Araip.EG81N, Araip.EHB29, Araip.EI20A, Araip.EKB65, Araip.EP0SE, Araip.ET8DJ, Araip.EWD02, Araip.EXM1L, Araip.F0UD5, Araip.F2XW5, Araip.F31VH, Araip.F47JU, Araip.F4DQZ, Araip.F6GTX, Araip.F6SJN, Araip.F6XC6, Araip.F9GZL, Araip.F9I8B, Araip.F9U60, Araip.F9VN3, Araip.FA75Y, Araip.FC8PN, Araip.FF1CZ, Araip.FF76C,
Araip.FF95Q, Araip.FH6KK, Araip.FHV1D, Araip.FK2Y0, Araip.FKW4L, Araip.FN27R, Araip.FPG47, Araip.FRI7H, Araip.FRW69, Araip.FTW55, Araip.FUG1X, Araip.FW6PM, Araip.FWQ8E, Araip.FX5SI, Araip.FYN1T, Araip.G0878, Araip.G34L7, Araip.G4GUE, Araip.G5GP5, Araip.G62EL, Araip.G6LPB, Araip.G99TB, Araip.GD3PG, Araip.GFC8K, Araip.GG6SL,
Araip.GH2X2, Araip.GH9X1, Araip.GHT9B, Araip.GHY5J, Araip.GI414, Araip.GIZ2X, Araip.GSF51, Araip.GV80G, Araip.GW6DK, Araip.GYV1E, Araip.H2Q6I, Araip.H38XD, Araip.H3LGE, Araip.H3PDQ, Araip.H4QT2, Araip.H618Q, Araip.HEI1D, Araip.HEP99, Araip.HHQ1S, Araip.HIF1W, Araip.HLU3G, Araip.HQ1UM, Araip.HTL68, Araip.HU9EV, Araip.HVI5H,
Araip.HW40V, Araip.HXW9F, Araip.HZ9KC, Araip.HZY4E, Araip.I1LYJ, Araip.I35QI, Araip.I4189, Araip.I4NIK, Araip.I5203, Araip.I79XP, Araip.I7ZGU, Araip.I9MMX, Araip.IAX0I, Araip.ID4JA, Araip.IE9MU, Araip.IG14N, Araip.IH5JS, Araip.II7P2, Araip.INA6H, Araip.IND4M, Araip.IW9L2, Araip.IY4FZ, Araip.IZZ7G, Araip.J11AY, Araip.J35P9,
Araip.J36T9, Araip.J404K, Araip.J4E52, Araip.J5DRE, Araip.J77NE, Araip.J7DF8, Araip.J87U8, Araip.J9QFA, Araip.JB7EU, Araip.JCS4Q, Araip.JGZ8D, Araip.JI7QB, Araip.JK2QJ, Araip.JKW2I, Araip.JR8N9, Araip.JSP1A, Araip.JVL4R, Araip.K56H2, Araip.K6WV8, Araip.K9L0K, Araip.KC1IS, Araip.KCG3E, Araip.KHT5L, Araip.KI3IL, Araip.KL33S,
Araip.KLB2H, Araip.KM653, Araip.KQ8YF, Araip.KS1DC, Araip.KS3A6, Araip.KSG9E, Araip.KT1I1, Araip.KTF4C, Araip.KTZ8D, Araip.KU50L, Araip.KW8WN, Araip.KZW5B, Araip.L0CEY, Araip.L0XMQ, Araip.L1GR6, Araip.L3BA0, Araip.L6U69, Araip.L7PZX, Araip.L7U54, Araip.LCN74, Araip.LL6FJ, Araip.LL7UR, Araip.LL8VZ, Araip.LM063, Araip.LRG4I,
Araip.LSE6T, Araip.LU00V, Araip.LU5XU, Araip.LUM06, Araip.LW3RY, Araip.M07SY, Araip.M0E0U, Araip.M1YMA, Araip.M3EG0, Araip.M64TN, Araip.M6LX4, Araip.M8IRH, Araip.MA0TE, Araip.MA210, Araip.MB467, Araip.MDH6Q, Araip.ME1VE, Araip.ME24C, Araip.MK8EH, Araip.MLW7G, Araip.MLY8R, Araip.MPM2A, Araip.MW082, Araip.MY3L6, Araip.MY4SP,
Araip.N0VUF, Araip.N3LVV, Araip.N681H, Araip.N76B5, Araip.N7BTM, Araip.N7RGK, Araip.N9GFE, Araip.NAM54, Araip.NH4QU, Araip.NHJ8U, Araip.NK573, Araip.NL6AM, Araip.NLJ4B, Araip.NME8Q, Araip.NNB9H, Araip.NNY5Y, Araip.NTF4Q, Araip.NX2IB, Araip.NX9LF, Araip.NY2EL, Araip.P0W0R, Araip.P30LU, Araip.P4BU2, Araip.P576G, Araip.P5Z86,
Araip.P6DH2, Araip.P81AY, Araip.P959S, Araip.PBB5E, Araip.PCR0L, Araip.PFN86, Araip.PHQ92, Araip.PI1LJ, Araip.PJ656, Araip.PJ8TX, Araip.PMF1S, Araip.PQA2W, Araip.PRU4K, Araip.PRX0Z, Araip.PTC52, Araip.Q0YSD, Araip.Q12TV, Araip.Q1SAR, Araip.Q3D7Q, Araip.Q3X9P, Araip.Q8Y00, Araip.Q98Y2, Araip.QAI11, Araip.QC87Z, Araip.QE51A,
Araip.QG0GP, Araip.QM7IV, Araip.QP2XD, Araip.QQ5Y5, Araip.QR7NH, Araip.R0CLD, Araip.R12MZ, Araip.R1N1I, Araip.R264J, Araip.R3DAE, Araip.R7SCV, Araip.R8JV4, Araip.R9PC3, Araip.RB3HI, Araip.RBU1S, Araip.RC9AW, Araip.RCC8J, Araip.RE496, Araip.RET87, Araip.RF9F6, Araip.RG0SD, Araip.RGB10, Araip.RI8EI, Araip.RMX8U, Araip.RND4F,
Araip.RP1HV, Araip.RRA6R, Araip.RRE4W, Araip.RTJ8L, Araip.RTX2B, Araip.RUD4I, Araip.RVJ8S, Araip.S0T1A, Araip.S0TFW, Araip.S159U, Araip.S1NUT, Araip.S2QEB, Araip.S32XT, Araip.S5590, Araip.S5IN3, Araip.S6YA0, Araip.S7BD9, Araip.S7L1T, Araip.S7MAI, Araip.S9EER, Araip.S9FRK, Araip.SB1DZ, Araip.SBC75, Araip.SE5SM, Araip.SEZ68,
Araip.SG3VK, Araip.SHD8S, Araip.SHV7N, Araip.SI9K6, Araip.SJ1WA, Araip.SM4VG, Araip.SP69J, Araip.ST7YC, Araip.SU2Z0, Araip.SVN4N, Araip.T00B3, Araip.T15Z8, Araip.T280I, Araip.T2WNF, Araip.T32RG, Araip.T3E7Q, Araip.T3TTQ, Araip.T678W, Araip.T6JQ7, Araip.T7KDL, Araip.T94UV, Araip.TE0TX, Araip.TE2XH, Araip.TF28Z, Araip.TF9CG,
Araip.TIN74, Araip.TJR2U, Araip.TP226, Araip.TQ214, Araip.TQ37A, Araip.TQ871, Araip.TQY0D, Araip.TU2YQ, Araip.TUE3E, Araip.TV2WR, Araip.TV5CN, Araip.TVJ2C, Araip.TWL6Y, Araip.TWX20, Araip.TYI8J, Araip.TZ97W, Araip.U3MQH, Araip.U3UAP, Araip.U46FT, Araip.U525T, Araip.U5BUV, Araip.U5ZZ6, Araip.U6V34, Araip.U7EB4, Araip.U8DJR,
Araip.U9N1U, Araip.UDY7U, Araip.UFK1C, Araip.UHM0G, Araip.UI5T6, Araip.UJ65V, Araip.UP4C0, Araip.US71K, Araip.UT77N, Araip.UZ5UV, Araip.V0H1H, Araip.V1Q2V, Araip.V2KQZ, Araip.V50JD, Araip.V58M8, Araip.V6HHH, Araip.VD6LN, Araip.VFW0B, Araip.VGJ9R, Araip.VL1E0, Araip.VN0A4, Araip.VPK3J, Araip.VRX0Z, Araip.VUT3K, Araip.VXN6M,
Araip.VZ2HX, Araip.W0C7D, Araip.W21RY, Araip.W254S, Araip.W26DM, Araip.W27SB, Araip.W2CG9, Araip.W422H, Araip.W6JMB, Araip.W7HYQ, Araip.W9ZEB, Araip.WH1S2, Araip.WI3Y7, Araip.WI51C, Araip.WIQ15, Araip.WL1T5, Araip.WP1GX, Araip.X0B2V, Araip.X0TV2, Araip.X1QQ9, Araip.X23RY, Araip.X2EME, Araip.X2SF3, Araip.X2W73, Araip.X34PY,
Araip.X3K6D, Araip.X56U4, Araip.X5DDA, Araip.X5SCA, Araip.X7MTU, Araip.X7TAK, Araip.X8JMI, Araip.XA61K, Araip.XC3K1, Araip.XF60E, Araip.XG1IC, Araip.XKV3V, Araip.XMR3B, Araip.XNA67, Araip.XNS5U, Araip.XWP9M, Araip.XX55I, Araip.Y0W2G, Araip.Y12AR, Araip.Y1R86, Araip.Y339H, Araip.Y3QEL, Araip.Y4IW0, Araip.Y52PP, Araip.Y59VX,
Araip.Y5XXK, Araip.Y64WM, Araip.Y6GWP, Araip.Y6HJP, Araip.Y77SB, Araip.Y90LF, Araip.Y9ZBX, Araip.YA28P, Araip.YAQ7X, Araip.YJ4K8, Araip.YJ85H, Araip.YPX45, Araip.YS81J, Araip.YV08U, Araip.YVV3P, Araip.Z1DHE, Araip.Z2Q5C, Araip.Z2S9D, Araip.Z4HIW, Araip.Z5333, Araip.Z6Y6I, Araip.Z8I6B, Araip.Z9BDH, Araip.ZBY9B, Araip.ZDE30,
Araip.ZE142, Araip.ZEF7Z, Araip.ZF9XB, Araip.ZJ12G, Araip.ZJJ3R, Araip.ZLU9Z, Araip.ZNM1G, Araip.ZPE48, Araip.ZQ4WS, Araip.ZSL68, Araip.ZTM5E
